Organism: Nesterenkonia aurantiaca. Proteins placed by automatic annotation (unreviewed entries).

Member: 3-hydroxyisobutyrate dehydrogenase (EC 1.1.1.31). Genes: EV640_10624 (A0A4R7G2R7)
  3-hydroxy-2-methylpropanoate + NAD(+) = 2-methyl-3-oxopropanoate + NADH + H(+) [RHEA:17681]

Pathway: L-valine degradation (amino-acid degradation) in Nesterenkonia aurantiaca.
